Organism: Chondrus crispus
Source: MapMan bin assignment (Mercator4 X4, Ensembl Plants 39)

Dephytylase (1):
- CHC_T00004600001 (hypothetical protein)

MapMan bin: Coenzyme metabolism > tetrapyrrol biosynthesis > chlorophyll metabolism > chlorophyll breakdown
Identifier: 7.12.6.7
Parent bin: Coenzyme metabolism > tetrapyrrol biosynthesis > chlorophyll metabolism
Child terms with annotated genes: Coenzyme metabolism > tetrapyrrol biosynthesis > chlorophyll metabolism > chlorophyll breakdown > chlorophyll dephytylase (CLD) (1)
